# ORUFI06G05350 targets (part 4 of 8)

Organism: Oryza rufipogon
Source: PlantRegMap
Method: promoter scan with the factor's binding motif, no further support

Genes with the motif in their promoter, continued:
ORUFI04G00870, ORUFI03G16450, ORUFI03G06110, ORUFI08G11290, ORUFI03G30480, ORUFI01G49290, ORUFI12G02460, ORUFI03G40480, ORUFI10G19610, ORUFI02G14590, ORUFI05G25020, ORUFI01G19260, ORUFI07G26800, ORUFI06G07090, ORUFI01G05420, ORUFI01G41880, ORUFI03G19200, ORUFI01G10120, ORUFI07G11440, ORUFI03G36100, ORUFI07G04810, ORUFI08G15680, ORUFI10G16330, ORUFI04G24040, ORUFI07G09220,
ORUFI11G06800, ORUFI11G03810, ORUFI01G13050, ORUFI03G19560, ORUFI03G43050, ORUFI01G36350, ORUFI11G02030, ORUFI09G06210, ORUFI05G11040, ORUFI02G27670, ORUFI04G18620, ORUFI12G18540, ORUFI05G26290, ORUFI03G18280, ORUFI09G20390, ORUFI02G13820, ORUFI05G15140, ORUFI02G31530, ORUFI06G04790, ORUFI05G15490, ORUFI05G14390, ORUFI02G07990, ORUFI04G01600, ORUFI05G10890, ORUFI07G18450,
ORUFI10G01170, ORUFI10G14180, ORUFI04G29170, ORUFI01G04180, ORUFI11G23560, ORUFI07G15090, ORUFI01G03340, ORUFI06G13400, ORUFI08G03010, ORUFI02G38470, ORUFI01G13450, ORUFI09G10340, ORUFI06G12800, ORUFI09G18590, ORUFI03G23490, ORUFI01G34200, ORUFI03G01900, ORUFI07G04280, ORUFI05G23900, ORUFI01G11830, ORUFI09G13500, EPlORUG00000000109, ORUFI04G30640, ORUFI07G03440, ORUFI09G00670,
ORUFI10G17860, ORUFI08G19830, ORUFI01G16930, ORUFI09G10950, ORUFI05G24260, ORUFI11G16770, ORUFI01G27390, EPlORUG00000000885, ORUFI03G42610, ORUFI08G13800, ORUFI12G03550, ORUFI12G21200, ORUFI05G23720, ORUFI03G14860, ORUFI02G06790, ORUFI02G16800, ORUFI10G16980, ORUFI01G29030, ORUFI05G01470, ORUFI03G27780, ORUFI07G08600, ORUFI07G03340, ORUFI03G17910, ORUFI04G17040, ORUFI11G04680,
ORUFI09G06850, ORUFI01G27260, ORUFI04G14410, ORUFI11G23990, ORUFI04G13760, ORUFI08G21690, ORUFI01G07060, ORUFI09G16130, ORUFI08G24530, ORUFI11G16530, ORUFI02G05270, ORUFI05G10760, ORUFI07G01650, ORUFI03G06740, ORUFI12G17360, ORUFI06G27150, ORUFI11G22240, ORUFI11G22300, ORUFI01G10280, ORUFI03G07680, ORUFI06G00230, ORUFI07G22650, ORUFI09G03300, ORUFI12G10890, ORUFI07G02910,
ORUFI01G44880, ORUFI03G13760, ORUFI03G42730, ORUFI10G17290, ORUFI09G04240, ORUFI01G04540, ORUFI01G06530, ORUFI01G36790, ORUFI01G40770, ORUFI01G08290, ORUFI08G08070, ORUFI07G01550, ORUFI03G09150, ORUFI11G17440, ORUFI01G48470, ORUFI12G16020, ORUFI04G29460, ORUFI10G11490, ORUFI12G12150, ORUFI04G06630, ORUFI12G13570, ORUFI06G18150, ORUFI05G10490, ORUFI11G14460, ORUFI06G15450,
ORUFI02G22860, ORUFI09G09530, ORUFI06G17920, ORUFI12G17040, ORUFI07G16600, ORUFI01G12880, ORUFI01G28270, ORUFI06G26930, ORUFI05G07530, ORUFI01G13820, ORUFI09G13590, ORUFI08G22500, ORUFI08G18160, ORUFI02G17280, ORUFI10G16250, ORUFI04G16630, ORUFI09G04860, ORUFI12G10760, ORUFI06G26960, ORUFI09G09050, ORUFI03G14630, ORUFI08G08580, ORUFI03G40550, ORUFI05G25180, ORUFI01G39810,
ORUFI05G19540, ORUFI09G14240, ORUFI03G32380, ORUFI04G26640, ORUFI06G23910, ORUFI08G03560, ORUFI05G11280, ORUFI03G42220, ORUFI02G11260, ORUFI08G21110, ORUFI01G25420, ORUFI10G17830, ORUFI11G14500, ORUFI10G17920, ORUFI03G39630, ORUFI08G14700, ORUFI03G18530, ORUFI02G15310, ORUFI03G05750, ORUFI04G15930, ORUFI03G23710, ORUFI10G17390, ORUFI03G32020, ORUFI03G25980, ORUFI04G16200,
ORUFI02G13750, ORUFI10G00810, ORUFI09G00950, ORUFI02G29070, ORUFI03G17160, ORUFI08G14710, ORUFI02G38460, ORUFI05G00080, ORUFI07G02060, ORUFI02G28010, ORUFI04G13110, ORUFI01G05140, ORUFI06G01990, ORUFI12G14860, ORUFI04G32520, EPlORUG00000002828, ORUFI01G13860, ORUFI07G10670, ORUFI08G00870, ORUFI08G14920, ORUFI09G15830, ORUFI01G32000, ORUFI01G47580, ORUFI04G12280, EPlORUG00000000904,
ORUFI03G06900, ORUFI08G02960, ORUFI03G32880, ORUFI12G09000, ORUFI11G13620, ORUFI12G15690, ORUFI02G05510, ORUFI08G17420, ORUFI04G26960, ORUFI03G23210, ORUFI10G18620, ORUFI07G11470, ORUFI07G06900, ORUFI07G23320, ORUFI12G06950, ORUFI02G40080, ORUFI06G02660, ORUFI09G12750, ORUFI09G00790, ORUFI05G20540, ORUFI02G00950, ORUFI06G25670, ORUFI03G23920, ORUFI07G07780, ORUFI06G28110,
ORUFI01G10620, ORUFI03G42460, ORUFI01G44130, ORUFI10G19090, ORUFI08G22970, ORUFI02G06080, ORUFI09G10700, ORUFI05G26760, ORUFI06G08840, ORUFI03G20720, ORUFI08G19400, ORUFI09G04200, ORUFI01G26690, ORUFI11G23850, ORUFI12G18680, ORUFI07G19580, ORUFI05G09800, ORUFI08G24160, ORUFI02G11570, ORUFI07G23640, ORUFI05G29930, ORUFI01G28770, ORUFI04G26910, ORUFI06G02470, ORUFI04G07160,
ORUFI01G38610, ORUFI08G26470, ORUFI03G06780, ORUFI01G09880, ORUFI01G32380, ORUFI12G00670, ORUFI05G23870, ORUFI08G23740, ORUFI01G01520, ORUFI07G11860, ORUFI08G12870, ORUFI08G11900, ORUFI08G15940, ORUFI06G02950, ORUFI03G24230, ORUFI08G17670, ORUFI08G09590, ORUFI11G12460, ORUFI10G11680, ORUFI03G25030, ORUFI03G17560, ORUFI01G36590, ORUFI12G19960, ORUFI11G24850, ORUFI01G27100,
ORUFI03G22080, ORUFI01G44040, ORUFI07G23380, ORUFI02G24820, ORUFI05G28990, ORUFI11G07290, ORUFI01G15350, ORUFI03G36180, ORUFI02G05020, ORUFI09G18650, ORUFI07G04940, ORUFI02G07090, ORUFI08G16840, ORUFI09G01830, ORUFI07G21400, ORUFI05G01290, ORUFI02G27850, ORUFI01G10020, ORUFI01G04840, ORUFI12G07410, ORUFI03G34800, ORUFI07G26760, ORUFI01G34370, ORUFI02G21030, ORUFI06G14280,
ORUFI08G02700, ORUFI02G00760, ORUFI06G25340, ORUFI09G08860, ORUFI12G19920, ORUFI11G09060, ORUFI12G21370, ORUFI04G02100, ORUFI01G21370, ORUFI03G27130, ORUFI03G39950, ORUFI02G40090, ORUFI11G23530, ORUFI12G00450, ORUFI12G07680, ORUFI01G25710, ORUFI04G32050, ORUFI11G13650, ORUFI06G10710, ORUFI10G07520, ORUFI06G11730, ORUFI05G19560, ORUFI01G20440, ORUFI03G15420, ORUFI01G43600,
ORUFI10G09940, ORUFI03G34470, ORUFI01G37510, ORUFI02G24580, ORUFI01G12420, ORUFI02G13120, ORUFI05G09580, ORUFI07G00940, ORUFI11G03140, ORUFI12G12080, ORUFI01G30250, ORUFI04G12630, ORUFI03G36460, ORUFI03G22460, ORUFI02G02160, ORUFI01G05710, ORUFI08G09050, ORUFI12G13900, ORUFI03G28480, ORUFI06G23570, ORUFI07G22440, ORUFI08G12060, ORUFI01G01900, ORUFI04G23280, ORUFI06G26780,
ORUFI12G22460, ORUFI01G31840, ORUFI01G06810, ORUFI06G08260, ORUFI03G03810, ORUFI12G14730, ORUFI11G01800, ORUFI07G18200, ORUFI02G11450, ORUFI12G05890, ORUFI07G02190, ORUFI12G11910, ORUFI03G38990, ORUFI10G04510, ORUFI03G33080, ORUFI06G02260, ORUFI01G45360, ORUFI06G23980, ORUFI11G04120, ORUFI02G33990, ORUFI04G19070, ORUFI06G23770, ORUFI08G03890, ORUFI09G17500, ORUFI05G23480,
ORUFI01G39190, ORUFI10G12150, ORUFI12G20550, ORUFI12G16270, ORUFI11G10410, ORUFI09G20860, ORUFI04G13180, ORUFI07G26900, ORUFI09G05330, ORUFI02G05540, ORUFI08G03440, ORUFI09G16010, ORUFI04G26820, ORUFI03G43500, ORUFI07G13130, ORUFI10G08000, ORUFI03G41370, ORUFI06G18230, ORUFI09G10280, ORUFI02G05380, ORUFI01G25180, ORUFI05G29090, ORUFI02G09890, ORUFI11G06940, ORUFI01G30000,
ORUFI05G14760, ORUFI08G04220, ORUFI01G48240, ORUFI02G20470, ORUFI03G37070, ORUFI04G16910, ORUFI08G05560, ORUFI12G11800, ORUFI03G25170, ORUFI01G12270, ORUFI10G12960, ORUFI12G01220, ORUFI06G17370, ORUFI01G30340, ORUFI02G08690, ORUFI12G06920, ORUFI03G18470, ORUFI12G07010, ORUFI10G17350, ORUFI04G10830, ORUFI05G24720, ORUFI02G38710, ORUFI05G23670, ORUFI07G23760, ORUFI08G15500,
ORUFI03G13430, ORUFI06G07980, ORUFI07G13900, ORUFI10G03860, ORUFI03G22950, ORUFI05G00630, ORUFI10G15830, ORUFI01G27840, ORUFI06G11410, ORUFI06G27220, ORUFI05G17070, ORUFI05G08250, ORUFI09G11780, ORUFI03G30150, ORUFI06G01910, ORUFI02G09330, ORUFI03G14670, ORUFI04G25030, ORUFI05G21070, ORUFI12G22260, ORUFI11G08960, ORUFI10G18580, ORUFI10G05970, ORUFI09G11260, ORUFI03G17110,
ORUFI09G06060, ORUFI06G07470, ORUFI06G21850, ORUFI03G03630, ORUFI09G18580, ORUFI01G40990, ORUFI06G26200, ORUFI12G06470, ORUFI06G01180, ORUFI08G05060, ORUFI02G34930, ORUFI02G33740, ORUFI02G25360, ORUFI02G00170, ORUFI06G09800, EPlORUG00000002590, ORUFI01G26330, ORUFI04G06150, ORUFI06G26590, ORUFI02G12220, ORUFI12G10570, ORUFI07G28240, ORUFI11G04000, ORUFI04G25600, ORUFI04G22620,
ORUFI06G27090, ORUFI08G25670, ORUFI01G40170, ORUFI09G11800, ORUFI08G22210, ORUFI01G46190, ORUFI07G22500, ORUFI04G09430, ORUFI07G18600, ORUFI07G15190, ORUFI08G17950, ORUFI12G04790, ORUFI01G38820, ORUFI10G03770, ORUFI10G15100, ORUFI06G21090, EPlORUG00000002722, ORUFI04G05120, ORUFI11G00100, ORUFI07G25320, ORUFI09G14950, ORUFI03G27950, ORUFI01G45780, ORUFI02G11320, ORUFI12G14580,
ORUFI02G08110, ORUFI02G38690, ORUFI02G18550, ORUFI02G37010, ORUFI03G07550, ORUFI03G31300, ORUFI07G21320, ORUFI04G15840, ORUFI11G25430, ORUFI02G18790, ORUFI08G00480, ORUFI08G19080, ORUFI05G28540, ORUFI08G06740, ORUFI03G23720, ORUFI06G25470, ORUFI03G33110, ORUFI07G27860, ORUFI06G03990, EPlORUG00000002343, ORUFI04G15900, ORUFI02G17450, ORUFI11G16020, ORUFI02G01520, ORUFI11G10570,
ORUFI02G04680, ORUFI02G09650, EPlORUG00000000685, ORUFI10G07790, ORUFI02G21010, ORUFI07G06200, ORUFI04G23370, ORUFI04G12710, ORUFI02G29030, ORUFI10G05390, ORUFI11G14280, ORUFI01G42750, ORUFI06G26650, ORUFI06G22600, ORUFI06G19420, ORUFI11G24560, ORUFI01G16560, ORUFI08G13790, ORUFI06G11510, ORUFI07G08680, ORUFI08G09540, ORUFI05G00690, ORUFI02G39850, ORUFI02G02200, ORUFI01G21100,
ORUFI03G11790, ORUFI01G41740, ORUFI11G08360, ORUFI05G20020, ORUFI06G07580, ORUFI11G08820, ORUFI02G18630, ORUFI09G16690, ORUFI11G02960, ORUFI07G18980, ORUFI12G00500, ORUFI01G00580, ORUFI01G28680, ORUFI01G24090, ORUFI01G11150, ORUFI10G14190, ORUFI08G03120, ORUFI12G11520, ORUFI04G07070, ORUFI02G12820, ORUFI04G27580, ORUFI04G05740, ORUFI01G46550, ORUFI10G06960, ORUFI02G11130,
ORUFI12G20420, ORUFI12G08560, ORUFI05G30020, ORUFI03G15980, ORUFI08G22390, ORUFI08G00630, ORUFI07G17370, ORUFI06G04620, ORUFI01G44590, ORUFI05G12100, ORUFI12G14340, ORUFI06G08620, ORUFI04G29850, ORUFI02G20110, ORUFI10G19190, ORUFI02G21440, ORUFI04G21760, ORUFI01G06720, ORUFI02G18760, ORUFI03G04980, ORUFI08G22430, ORUFI02G29080, ORUFI01G02710, ORUFI03G28140, ORUFI12G12170,
ORUFI03G21100, ORUFI03G30090, ORUFI05G14720, ORUFI01G17100, ORUFI04G00820, ORUFI09G04070, ORUFI07G15280, ORUFI02G02940, ORUFI03G07520, ORUFI01G33060, ORUFI05G01750, ORUFI12G21930, ORUFI03G22330, EPlORUG00000000037, ORUFI09G06450, ORUFI01G09810, ORUFI07G26950, EPlORUG00000001840, ORUFI01G06120, ORUFI12G03420, ORUFI07G01250, ORUFI07G21510, ORUFI01G21620, ORUFI06G15050, ORUFI09G17940,
ORUFI03G19290, ORUFI09G03800, ORUFI06G27970, ORUFI06G29520, ORUFI05G24850, ORUFI01G42980, ORUFI08G04920, ORUFI06G27460, ORUFI01G34380, ORUFI03G17170, ORUFI01G05040, ORUFI11G23170, ORUFI03G00180, ORUFI03G31950, ORUFI09G16930, ORUFI06G27490, ORUFI01G09650, ORUFI03G19630, ORUFI01G45020, ORUFI02G31040, ORUFI08G26540, ORUFI05G05460, ORUFI12G09610, ORUFI10G08440, ORUFI06G06090,
ORUFI04G15450, EPlORUG00000002834, ORUFI05G26640, ORUFI12G03040, ORUFI02G38650, ORUFI03G20440, ORUFI05G10160, ORUFI08G02800, ORUFI01G16470, ORUFI01G25190, ORUFI05G25830, ORUFI02G03150, ORUFI03G08410, ORUFI07G00010, ORUFI08G01180, ORUFI02G14890, ORUFI02G02790, ORUFI04G00900, ORUFI04G06270, ORUFI08G04810, ORUFI01G14940, ORUFI02G34810, ORUFI03G18490, ORUFI11G11030, ORUFI08G05540,
ORUFI04G31410, ORUFI03G38720, ORUFI04G08370, ORUFI04G22250, ORUFI04G29920, ORUFI04G14870, ORUFI03G40270, ORUFI02G04100, ORUFI03G24320, ORUFI01G42850, ORUFI06G28770, ORUFI01G07150, ORUFI06G29960, ORUFI12G10870, ORUFI09G12050, ORUFI09G08080, ORUFI04G04440, ORUFI10G11720, ORUFI06G17110, ORUFI09G21400, ORUFI09G11130, ORUFI03G23890, ORUFI12G19850, ORUFI02G05440, ORUFI04G17020,
ORUFI05G01660, ORUFI04G14580, ORUFI03G12320, ORUFI02G25230, ORUFI03G06560, ORUFI01G07920, ORUFI09G12360, EPlORUG00000002450, ORUFI02G35650, ORUFI11G17730, ORUFI02G12610, ORUFI09G15370, ORUFI11G22040, ORUFI06G07400, ORUFI03G19840, ORUFI04G26370, ORUFI02G05880, ORUFI04G13380, ORUFI06G21490, ORUFI02G17140, ORUFI02G33300, ORUFI01G29710, ORUFI11G01390, ORUFI02G15760, ORUFI01G45280,
ORUFI08G03770, ORUFI01G13940, ORUFI02G08960, ORUFI11G24340, ORUFI08G00790, ORUFI04G09000, ORUFI08G08130, ORUFI07G22200, ORUFI06G12910, ORUFI01G46610, ORUFI01G13910, ORUFI08G00240, ORUFI12G02350, ORUFI09G20990, ORUFI03G26420, ORUFI09G21420, ORUFI10G13300, ORUFI12G08820, ORUFI06G05960, ORUFI06G09850, ORUFI01G13590, ORUFI01G01230, ORUFI04G25920, ORUFI05G19360, EPlORUG00000000131,
ORUFI02G05920, EPlORUG00000000421, ORUFI05G04360, ORUFI05G25170, ORUFI04G20390, ORUFI04G28860, ORUFI03G39900, ORUFI02G30490, ORUFI08G13110, ORUFI05G01580, ORUFI03G36750, ORUFI08G10550, ORUFI07G12500, ORUFI10G15740, ORUFI06G17790, ORUFI02G35130, ORUFI01G47010, ORUFI03G04280, ORUFI04G08340, ORUFI01G07680, ORUFI07G28070, ORUFI11G09360, ORUFI01G15400, ORUFI10G01120, ORUFI03G30970,
ORUFI04G10720, ORUFI04G13400, ORUFI02G38390, ORUFI08G20760, ORUFI07G19240, ORUFI09G19150, ORUFI03G11510, ORUFI07G03170, ORUFI01G11460, ORUFI12G04350, ORUFI02G05990, ORUFI07G27270, ORUFI05G15990, ORUFI12G00730, ORUFI11G03170, ORUFI03G40610, ORUFI01G26440, ORUFI07G19080, ORUFI04G09120, ORUFI06G12660, ORUFI04G27100, ORUFI03G07090, ORUFI05G25050, ORUFI06G16100, EPlORUG00000001577,
ORUFI04G06920, ORUFI09G11160, ORUFI10G19990, ORUFI09G16240, ORUFI07G17550, ORUFI01G26190, ORUFI07G22970, ORUFI03G06230, ORUFI04G01620, ORUFI08G01420, ORUFI05G16050, ORUFI06G17800, ORUFI04G14770, ORUFI07G02520, ORUFI01G13150, ORUFI11G24200, ORUFI01G06470, ORUFI12G19060, ORUFI01G26460, ORUFI02G38120, EPlORUG00000000312, ORUFI05G07080, ORUFI05G00640, ORUFI12G13780, ORUFI04G10560,
ORUFI07G15830, ORUFI09G04170, ORUFI08G16510, ORUFI01G42890, ORUFI05G26950, ORUFI11G08410, ORUFI06G19760, ORUFI04G17360, ORUFI07G21890, ORUFI03G06610, ORUFI05G00150, ORUFI08G25750, ORUFI02G32450, ORUFI09G06640, ORUFI11G14510, ORUFI02G12370, ORUFI05G26130, ORUFI03G13420, ORUFI04G19470, ORUFI02G00180, ORUFI03G37010, ORUFI11G12310, ORUFI05G14400, ORUFI04G21930, ORUFI03G35050,
ORUFI01G24690, ORUFI03G26110, ORUFI06G19530, ORUFI10G16390, ORUFI06G27920, ORUFI10G05840, ORUFI05G11690, ORUFI07G24760, ORUFI08G03190, ORUFI08G04110, ORUFI02G38900, ORUFI03G18840, ORUFI07G13850, ORUFI02G35740, ORUFI10G13450, ORUFI03G11860, ORUFI01G08930, ORUFI04G01550, EPlORUG00000002338, ORUFI11G12420, ORUFI12G20690, ORUFI02G21530, ORUFI10G05790, ORUFI04G00860, ORUFI03G22100,
ORUFI07G07300, ORUFI12G09070, ORUFI11G04520, ORUFI07G24060, ORUFI01G13330, ORUFI05G13200, ORUFI12G19430, ORUFI03G33710, ORUFI08G19820, ORUFI11G21160, ORUFI07G13210, ORUFI10G19100, ORUFI12G05380, ORUFI11G23130, ORUFI06G04070, ORUFI03G09560, ORUFI01G01510, ORUFI01G22230, ORUFI03G19040, ORUFI02G03370, ORUFI11G12690, ORUFI06G19380, ORUFI05G05640, ORUFI03G39860, ORUFI05G15280,
ORUFI03G43240, ORUFI03G08580, ORUFI11G23370, ORUFI09G22040, ORUFI03G15460, ORUFI07G06650, ORUFI03G43140, ORUFI01G29680, ORUFI01G10700, ORUFI04G25280, ORUFI01G02780, ORUFI02G13240, ORUFI06G22460, ORUFI05G20600, ORUFI08G15640, ORUFI01G23070, ORUFI01G25830, ORUFI03G17280, ORUFI01G36800, ORUFI07G04470, ORUFI09G20700, ORUFI07G15080, ORUFI05G06040, ORUFI02G08560, ORUFI10G15120,
ORUFI02G00930, ORUFI10G04700, ORUFI04G30050, ORUFI07G01780, ORUFI11G00560, ORUFI02G09450, ORUFI04G16510, ORUFI11G16270, ORUFI02G16640, ORUFI07G18040, ORUFI09G04670, ORUFI09G16520, ORUFI03G01350, ORUFI07G20900, ORUFI08G26370, ORUFI02G19550, ORUFI05G24750, ORUFI09G18830, ORUFI03G07120, ORUFI04G21060, ORUFI05G01400, ORUFI06G20070, ORUFI05G16780, ORUFI05G04230, ORUFI01G15110,
ORUFI04G29000, ORUFI03G19210, ORUFI10G20440, ORUFI10G04850, ORUFI04G00430, ORUFI02G35350, ORUFI03G19730, EPlORUG00000000325, ORUFI11G08460, ORUFI11G15100, ORUFI02G27630, ORUFI01G20730, ORUFI03G10660, ORUFI01G41350, ORUFI03G15620, ORUFI06G20420, ORUFI10G17080, ORUFI09G13860, ORUFI07G24610, ORUFI02G31780, ORUFI12G14010, EPlORUG00000000633, ORUFI01G13700, ORUFI06G12830, ORUFI01G23880,
ORUFI09G19310, ORUFI07G16070, ORUFI06G25040, ORUFI05G06400, EPlORUG00000000721, ORUFI08G05870, ORUFI09G01480, ORUFI08G03140, ORUFI09G00780, ORUFI03G18800, ORUFI11G09190, ORUFI06G01880, ORUFI08G18780, ORUFI08G17630, ORUFI03G27930, ORUFI06G17770, ORUFI09G04120, ORUFI06G26690, ORUFI09G20840, ORUFI01G03730, ORUFI09G22100, ORUFI05G28780, ORUFI03G21640, ORUFI05G06640, ORUFI07G11090,
ORUFI07G25870, ORUFI04G27910, ORUFI09G16640, ORUFI01G47850, ORUFI03G23750, ORUFI03G09920, ORUFI07G23890, ORUFI01G13390, ORUFI02G00840, ORUFI01G10780, ORUFI03G08070, ORUFI01G40490, ORUFI07G01400, ORUFI12G22110, ORUFI10G19050, ORUFI10G12000, ORUFI10G14530, ORUFI07G02230, ORUFI01G09270, ORUFI06G19600, ORUFI10G09480, ORUFI09G19230, ORUFI08G22990, ORUFI10G10310, ORUFI11G19550,
ORUFI02G37950, ORUFI10G17240, ORUFI10G06620, ORUFI01G16180, ORUFI11G00450, EPlORUG00000003195, ORUFI08G13910, ORUFI06G15230, ORUFI05G05470, ORUFI03G19790, ORUFI02G20160, ORUFI11G13880, ORUFI11G22780, ORUFI07G23360, ORUFI03G17540, ORUFI02G21780, ORUFI05G05090, ORUFI03G05430, ORUFI01G40820, ORUFI06G08330, ORUFI10G00820, ORUFI03G40200, ORUFI03G29220, ORUFI02G17870, ORUFI11G13050,
ORUFI12G05280, ORUFI01G31100, ORUFI03G06520, ORUFI04G14980, ORUFI04G05930, ORUFI12G14560, ORUFI02G37890, ORUFI10G17230, ORUFI05G05110, ORUFI01G43490, ORUFI02G07210, ORUFI04G04020, ORUFI11G02460, ORUFI01G35070, ORUFI09G07880, ORUFI11G02430, ORUFI01G23460, ORUFI03G40740, ORUFI02G19980, ORUFI03G22370, ORUFI09G15500, ORUFI01G15280, ORUFI09G04720, ORUFI01G34260, ORUFI03G17580,
ORUFI10G21100, ORUFI07G20820, ORUFI02G17440, ORUFI02G25150, ORUFI07G00280, ORUFI05G10410, ORUFI12G06390, ORUFI10G11040, ORUFI03G34920, ORUFI03G14450, ORUFI06G05090, ORUFI02G04070, ORUFI08G23310, ORUFI02G39380, ORUFI09G16730, ORUFI01G11640, ORUFI01G37540, ORUFI04G14760, ORUFI03G42170, ORUFI05G12970, ORUFI01G25430, ORUFI03G31110, ORUFI03G28520, ORUFI09G17690, ORUFI01G25570,
ORUFI01G40520, ORUFI08G19300, ORUFI01G45560, ORUFI05G11450, ORUFI09G19010, ORUFI05G27860, ORUFI04G12150, ORUFI09G07830, ORUFI01G02820, ORUFI10G06920, ORUFI09G08510, ORUFI02G25390, ORUFI02G33410, EPlORUG00000000232, ORUFI07G12520, ORUFI10G14500, ORUFI12G07570, ORUFI04G11190, ORUFI09G08440, ORUFI02G11580, ORUFI12G02090, ORUFI06G17390, ORUFI03G15280, ORUFI06G11230, ORUFI05G07780,
ORUFI07G17100, ORUFI05G12800, ORUFI02G26470, ORUFI11G13720, ORUFI10G09790, ORUFI12G22480, ORUFI11G23690, ORUFI08G24130, ORUFI05G13700, ORUFI01G34870, ORUFI05G11580, ORUFI06G18210, ORUFI12G07240, ORUFI04G11740, ORUFI02G26880, EPlORUG00000001824, ORUFI07G12720, ORUFI04G19140, ORUFI12G13620, ORUFI05G02320, ORUFI02G00130, ORUFI03G37960, ORUFI06G05800, ORUFI01G01220, ORUFI02G40230,
ORUFI09G18800, ORUFI01G10600, ORUFI01G29270, ORUFI01G47890, ORUFI08G22030, ORUFI10G13130, ORUFI04G23630, ORUFI10G07480, ORUFI03G04700, ORUFI02G34510, ORUFI02G39820, ORUFI04G07730, ORUFI05G06540, ORUFI03G33890, ORUFI09G19090, ORUFI02G34300, ORUFI04G09670, ORUFI03G05270, ORUFI01G48370, ORUFI01G45210, ORUFI07G24160, ORUFI04G29340, ORUFI03G27240, ORUFI12G21040, ORUFI09G09820,
ORUFI05G26600, ORUFI12G21590, ORUFI03G27210, ORUFI07G20120, ORUFI03G30060, ORUFI07G17160, ORUFI01G23320, ORUFI03G19130, ORUFI04G20370, ORUFI06G21400, ORUFI06G25330, ORUFI11G15810, ORUFI12G09540, ORUFI09G02370, ORUFI06G08240, ORUFI12G18330, ORUFI08G10440, ORUFI04G28370, ORUFI03G29510, ORUFI01G24380, ORUFI08G01050, ORUFI10G16210, ORUFI03G32260, ORUFI07G22480, ORUFI06G03720,
ORUFI01G48510, ORUFI11G15110, ORUFI08G07940, ORUFI06G29780, ORUFI06G11810, ORUFI07G15140, ORUFI07G19700, ORUFI11G16360, ORUFI03G14620, ORUFI07G01760, ORUFI05G18130, ORUFI04G08660, ORUFI01G31870, ORUFI03G00370, ORUFI06G28540, ORUFI08G10120, ORUFI02G35290, ORUFI01G42370, ORUFI10G00630, ORUFI06G13590, ORUFI02G33210, ORUFI07G28100, ORUFI02G06050, ORUFI03G05540, ORUFI03G19700,
ORUFI07G16170, ORUFI11G18080, ORUFI02G05290, ORUFI11G02900, ORUFI08G02450, ORUFI07G04710, ORUFI06G02240, ORUFI03G00860, ORUFI01G14820, ORUFI05G00430, ORUFI02G08770, ORUFI06G00110, ORUFI05G17190, ORUFI01G19870, ORUFI12G06330, ORUFI01G15270, ORUFI05G26270, ORUFI04G19000, ORUFI06G13870, ORUFI02G18740, ORUFI02G02440, ORUFI08G21090, ORUFI02G09770, EPlORUG00000000892, ORUFI09G09890,
ORUFI12G15030, ORUFI05G17700, ORUFI03G27040, ORUFI08G14000, ORUFI05G15800, ORUFI01G10830, ORUFI01G08670, ORUFI11G09940, ORUFI11G14720, ORUFI10G17050, ORUFI11G18510, ORUFI05G28220, ORUFI04G03290, ORUFI11G17300, ORUFI03G16480, ORUFI06G13800, ORUFI03G40990, ORUFI02G24600, ORUFI09G02190, ORUFI11G17800, ORUFI05G29830, ORUFI12G05140, ORUFI07G04930, ORUFI04G22360, ORUFI10G18350,
ORUFI05G10860, ORUFI10G17220, ORUFI06G11260, ORUFI09G15410, ORUFI04G13570, ORUFI05G27710, ORUFI01G17220, ORUFI07G21160, ORUFI04G03200, ORUFI05G24810, ORUFI11G08150, ORUFI12G22550, ORUFI09G11910, ORUFI01G04410, ORUFI06G14140, ORUFI02G05550, ORUFI05G28090, ORUFI06G26330, ORUFI01G42660, ORUFI05G15710, ORUFI03G07300, ORUFI06G24460, ORUFI01G39380, ORUFI05G00320, ORUFI07G05820,
ORUFI10G14070, ORUFI01G24430, ORUFI01G43020, ORUFI06G05330, ORUFI08G04030, ORUFI08G24510, ORUFI08G20130, ORUFI01G35320, ORUFI01G24360, ORUFI01G08940, ORUFI02G32920, ORUFI02G02380, ORUFI03G35250, ORUFI10G12910, ORUFI05G17460, ORUFI12G05400, ORUFI04G20100, ORUFI09G16140, ORUFI12G22270, ORUFI08G15840, ORUFI01G34320, ORUFI12G13480, EPlORUG00000002618, ORUFI10G07650, ORUFI09G16580,
ORUFI01G26940, EPlORUG00000000322, ORUFI04G13750, ORUFI02G35380, ORUFI07G22540, ORUFI01G47640, ORUFI01G21060, ORUFI03G17660, ORUFI10G17100, ORUFI09G20150, ORUFI10G20730, ORUFI01G18290, ORUFI07G10820, ORUFI06G08120, ORUFI03G38470, ORUFI08G26090, ORUFI06G18560, ORUFI02G29790, ORUFI05G11940, ORUFI07G04380, ORUFI03G03980, ORUFI08G01940, ORUFI06G23600, ORUFI07G05810, ORUFI09G18600,
ORUFI10G17710, ORUFI03G04250, ORUFI01G05850, ORUFI03G27200, ORUFI03G26660, ORUFI08G10740, ORUFI01G37930, ORUFI06G29300, ORUFI07G15200, ORUFI07G10610, ORUFI02G06880, ORUFI07G15110, ORUFI02G38680, ORUFI01G42250, EPlORUG00000000396, ORUFI01G19920, ORUFI04G28130, ORUFI12G19940, ORUFI03G09960, ORUFI01G46660, ORUFI12G14260, ORUFI03G24790, ORUFI06G15810, ORUFI08G05830, ORUFI10G19430,
ORUFI07G01100, ORUFI02G22040, ORUFI01G28240, ORUFI01G49430, ORUFI02G35840, ORUFI03G08480, ORUFI01G03590, ORUFI01G03400, ORUFI12G12230, ORUFI01G40530, ORUFI05G22870, ORUFI12G14180, ORUFI07G23930, ORUFI05G01610, ORUFI01G14370, ORUFI05G16970, ORUFI01G00870, ORUFI08G21510, ORUFI04G09960, ORUFI02G04690, ORUFI02G30630, ORUFI12G18640, ORUFI09G15970, ORUFI05G15570, ORUFI11G17370,
ORUFI02G38860, ORUFI11G15290, ORUFI09G02380, ORUFI11G24660, ORUFI12G21420, ORUFI11G19960, ORUFI07G13520, ORUFI02G22190, ORUFI01G08770, ORUFI03G33850, ORUFI08G02150, ORUFI01G37160, ORUFI01G30370, ORUFI03G16110, ORUFI03G19010, ORUFI09G13210, ORUFI09G20850, ORUFI07G24080, ORUFI05G14160, ORUFI10G02220, ORUFI06G27270, ORUFI03G07000, ORUFI11G00440, ORUFI10G17190, ORUFI02G19360,
ORUFI07G25920, ORUFI04G27450, ORUFI01G07010, ORUFI10G00940, ORUFI10G03030, ORUFI11G22430, ORUFI10G07910, ORUFI03G28620, ORUFI02G27470, ORUFI03G02510, ORUFI10G08530, ORUFI08G07020, ORUFI07G26360, ORUFI05G27540, ORUFI06G21640, ORUFI01G06940, ORUFI02G02140, ORUFI03G14320, ORUFI10G12620, ORUFI04G19840, ORUFI05G25130, ORUFI05G19290, ORUFI12G16820, ORUFI08G07350, ORUFI06G16640,
ORUFI05G03320, ORUFI03G19490, ORUFI04G20690, ORUFI09G02510, ORUFI01G35210, ORUFI10G19640, ORUFI07G24380, ORUFI03G24330, ORUFI12G21020, ORUFI08G18090, ORUFI02G25210, ORUFI06G10510, ORUFI06G17240, ORUFI07G08580, ORUFI12G20000, ORUFI06G03360, ORUFI03G14840, ORUFI10G14350, ORUFI12G20960, ORUFI02G07820, ORUFI06G07510, ORUFI06G17190, ORUFI12G18220, ORUFI09G20930, ORUFI05G27110,
ORUFI05G07430, ORUFI04G02670, ORUFI04G16620, ORUFI07G14010, ORUFI04G09600, ORUFI09G16030, ORUFI04G16380, ORUFI01G15310, ORUFI06G09480, ORUFI01G06800, ORUFI12G10350, ORUFI02G03760, ORUFI02G12680, ORUFI02G17000, ORUFI09G13430, ORUFI09G17060, ORUFI08G18060, ORUFI07G03290, ORUFI12G12280, ORUFI07G02680, ORUFI05G25090, ORUFI02G24770, ORUFI01G26210, ORUFI08G20780, ORUFI11G05200,
ORUFI03G36330, ORUFI09G12480, ORUFI09G06910, ORUFI12G21480, ORUFI06G27770, ORUFI01G38920, EPlORUG00000000441, ORUFI11G03620, ORUFI04G08240, ORUFI02G30620, ORUFI02G00410, ORUFI01G06820, ORUFI07G05350, ORUFI01G41600, ORUFI04G11450, ORUFI09G08710, ORUFI09G16470, ORUFI02G00910, ORUFI03G08240, ORUFI05G16230, ORUFI07G08420, ORUFI01G10930, ORUFI09G15110, ORUFI03G00670, ORUFI12G16160,
ORUFI07G09710, ORUFI08G23540, ORUFI03G37560, ORUFI06G08900, ORUFI05G29290, ORUFI09G17210, ORUFI10G08670, ORUFI09G16570, ORUFI02G34310, ORUFI02G09100, ORUFI09G14100, ORUFI02G27150, ORUFI01G28210, ORUFI05G03750, ORUFI06G02080, ORUFI03G20470, ORUFI04G04070, ORUFI09G21690, ORUFI04G15960, ORUFI08G10860, ORUFI10G11620, ORUFI07G22470, ORUFI01G09580, ORUFI09G09210, ORUFI12G14230,
ORUFI04G12920, ORUFI08G03490, ORUFI03G19940, ORUFI11G09770, ORUFI06G11790, ORUFI03G01380, ORUFI04G23350, ORUFI05G17510, ORUFI02G29520, ORUFI07G08350, ORUFI01G04280, ORUFI08G01980, ORUFI03G37980, ORUFI05G06720, ORUFI04G31370, ORUFI08G01820, ORUFI07G15100, ORUFI08G17790, ORUFI11G05370, ORUFI04G15800, ORUFI12G08380, ORUFI11G03520, ORUFI12G07730, ORUFI01G48210, ORUFI02G30030,
ORUFI05G22860, EPlORUG00000003213, ORUFI05G18220, ORUFI04G00980, ORUFI01G42290, ORUFI01G24810, ORUFI01G28910, ORUFI05G19880, ORUFI02G39200, ORUFI03G29810, ORUFI10G11140, ORUFI02G05940, ORUFI05G17200, ORUFI04G32640, ORUFI07G14250, ORUFI10G07290, ORUFI03G37350, ORUFI06G15080, ORUFI10G04800, ORUFI05G30270, ORUFI02G38440, ORUFI01G43730, ORUFI08G12740, ORUFI03G12430, ORUFI07G25940,
ORUFI06G10550, ORUFI09G01680, ORUFI02G03870, ORUFI09G16070, ORUFI04G27610, ORUFI05G26720, ORUFI03G15140, ORUFI01G43080, ORUFI03G14440, ORUFI05G17980, ORUFI10G20940, ORUFI03G13560, ORUFI04G17210, ORUFI12G15060, ORUFI03G09990, ORUFI07G17170, ORUFI11G09820, ORUFI07G05620, ORUFI02G39700, ORUFI05G04060, ORUFI06G26910, ORUFI06G04930, ORUFI02G12830, ORUFI03G14790, ORUFI01G39910,
ORUFI03G34780, ORUFI06G28280, ORUFI01G20300, ORUFI03G38520, ORUFI01G38320, ORUFI12G02960, ORUFI05G06580, ORUFI08G12630, ORUFI12G03450, ORUFI06G01030, ORUFI06G14260, ORUFI04G05660, ORUFI03G39270, ORUFI08G25140, ORUFI10G16890, ORUFI08G22220, ORUFI03G13250, ORUFI04G19900, ORUFI07G13150, ORUFI04G31760, ORUFI01G31650, ORUFI08G18830, ORUFI04G29700, ORUFI06G16180, ORUFI04G30450,
ORUFI01G21950, ORUFI04G11730, EPlORUG00000000209, ORUFI03G38290, ORUFI06G27690, ORUFI10G07060, ORUFI11G09530, ORUFI01G14650, ORUFI10G15060, ORUFI07G20360, ORUFI01G05160, ORUFI04G04330, ORUFI07G13970, ORUFI06G03700, ORUFI10G08300, ORUFI01G33540, ORUFI05G15770, ORUFI10G02400, ORUFI06G03900, ORUFI06G27750, ORUFI05G15010, ORUFI09G16660, ORUFI01G18220, ORUFI10G02700, ORUFI04G32480,
ORUFI05G03090, ORUFI07G11890, ORUFI07G03190, ORUFI02G11970, ORUFI01G44610, ORUFI01G34140, ORUFI01G35250, ORUFI06G08740, ORUFI11G08910, ORUFI06G06440, ORUFI02G13140, ORUFI06G06370, ORUFI01G13480, ORUFI03G32180, ORUFI05G05410, ORUFI11G23590, ORUFI06G26740, ORUFI06G01740, ORUFI03G24490, ORUFI01G25440, ORUFI02G20860, ORUFI02G02780, ORUFI08G08600, ORUFI01G07270, ORUFI02G37820,
ORUFI03G24660, ORUFI08G14030, ORUFI01G33180, ORUFI03G36370, ORUFI03G11060, ORUFI04G22010, ORUFI02G17090, ORUFI10G01860, ORUFI01G31380, ORUFI02G36850, ORUFI01G11140, ORUFI09G16630, ORUFI02G00790, ORUFI06G18190, ORUFI07G06290, ORUFI01G29020, ORUFI05G07380, ORUFI07G09020, ORUFI05G22030, ORUFI07G09150, ORUFI01G08270, ORUFI04G29160, ORUFI08G08330, ORUFI04G30680, ORUFI07G21660,
ORUFI10G15370, ORUFI10G19970, ORUFI04G00050, ORUFI04G14120, ORUFI08G16910, ORUFI01G16610, ORUFI01G01760, ORUFI10G08170, ORUFI12G06900, ORUFI03G26590, ORUFI01G37640, ORUFI08G25880, ORUFI08G01480, ORUFI01G06360, ORUFI06G11880, ORUFI05G23030, ORUFI05G22680, ORUFI06G00310, ORUFI10G00250, ORUFI10G07020, ORUFI03G06800, ORUFI09G07250, ORUFI02G02360, ORUFI10G20030, ORUFI03G16810,
ORUFI01G12690, ORUFI01G22030, ORUFI09G18150, ORUFI12G22360, ORUFI04G14280, ORUFI04G01300, ORUFI02G14740, ORUFI08G14800, ORUFI03G24990, ORUFI12G00980, ORUFI06G22410, ORUFI10G09250, ORUFI03G29620, ORUFI05G14620, ORUFI11G08400, ORUFI02G15870, ORUFI04G05750, ORUFI01G27050, ORUFI06G10870, ORUFI09G03150, ORUFI07G25800, ORUFI08G10100, ORUFI01G27290, ORUFI11G11360, ORUFI06G09820,
ORUFI03G15120, ORUFI11G18770, ORUFI11G14690, ORUFI12G21520, ORUFI04G13390, ORUFI11G22100, ORUFI01G40210, ORUFI07G08620, ORUFI04G31000, ORUFI03G12420, ORUFI03G14260, ORUFI10G06840, ORUFI03G29780, ORUFI01G39530, ORUFI11G18030, ORUFI07G02070, ORUFI02G25570, ORUFI02G38790, ORUFI06G17570, ORUFI08G24950, ORUFI01G27780, ORUFI05G25910, ORUFI02G29450, ORUFI10G04300, ORUFI01G18930,
ORUFI08G05730, ORUFI01G41720, ORUFI10G01790, ORUFI02G17820, ORUFI09G18570, ORUFI02G07160, ORUFI01G41850, ORUFI12G01900, ORUFI11G20040, ORUFI04G12200, ORUFI08G07590, ORUFI08G14750, ORUFI03G20040, ORUFI03G13930, ORUFI02G21390, ORUFI03G28120, ORUFI03G30470, ORUFI09G04940, ORUFI03G00650, ORUFI03G29040, ORUFI03G01730, ORUFI07G18210, ORUFI05G04070, ORUFI08G09120, ORUFI05G17870,
ORUFI11G05560, ORUFI02G12880, ORUFI07G05990, ORUFI12G15950, ORUFI05G16850, ORUFI05G19340, ORUFI01G29090, ORUFI05G15380, ORUFI01G32950, ORUFI02G03960, ORUFI06G18960, ORUFI01G36850, ORUFI12G01530, ORUFI04G16730, ORUFI07G00210, ORUFI01G17680, ORUFI11G06030, ORUFI02G11080, ORUFI05G23240, ORUFI09G03660, ORUFI01G46340, ORUFI05G03270, ORUFI11G22550, ORUFI05G13950, ORUFI02G37800,
ORUFI04G25390, ORUFI09G14320, ORUFI10G15380, ORUFI11G17890, EPlORUG00000001279, ORUFI04G30440, ORUFI10G10410, ORUFI01G11420, ORUFI04G27140, ORUFI11G16470, ORUFI09G19000, ORUFI05G20070, ORUFI03G28670, ORUFI12G22350, ORUFI12G12330, ORUFI01G07560, ORUFI07G19180, ORUFI11G14030, ORUFI08G03520, ORUFI08G08370, ORUFI04G30040, ORUFI04G09320, ORUFI11G13530, ORUFI05G21630, ORUFI01G38450
